Pathway: Quorum sensing - Legionella cherrii
KEGG pathway lcj02024
Organism: Legionella cherrii (Prokaryotes > Bacteria > other Gammaproteobacteria > Legionella)
Derived from the reference map by orthology, which does not show that the pathway is active here.
Class: Cellular Processes > Cellular community - prokaryotes

## Interactions and regulation (reference wiring, genes placed by orthology)
- Key: -> activation, -| inhibition, => induced expression, =| repressed expression, --- binding, -+- dissociation, ..> indirect effect, -/- lost interaction, ... state change.
- qseC -> qseB (phosphorylation)
- crp/NCTC11976_01183 [crp] => zur

## Genes
- hfq (NCTC11976_00686): protein Hfq [K03666]
- trpG (NCTC11976_02757): anthranilate synthase component II [K01658; EC 4.1.3.27]
- proA (NCTC11976_03280): zinc metalloproteinase precursor [K01399; EC 3.4.24.26]
- aroH (NCTC11976_03046): 3-deoxy-D-arabinoheptulosonate-7-phosphate synthase [K01626; EC 2.5.1.54]
- aroF (NCTC11976_00095): 3-deoxy-7-phosphoheptulonate synthase [K01626; EC 2.5.1.54]
- qseC (NCTC11976_01958): sensory histidine kinase in two-component regulatory system with QseB [K07645; EC 2.7.13.3]
- qseB (NCTC11976_01959): DNA-binding response regulator in two-component regulatory system with QseC [K07666]
- NCTC11976_01191: Amino acid transporter [K20265]
- gadC_1 (NCTC11976_01192): amino acid antiporter [K20265]
- gadC_2 (NCTC11976_02213): amino acid antiporter [K20265]
- gadC_3 (NCTC11976_02325): amino acid antiporter [K20265]
- gadC_4 (NCTC11976_02653): amino acid antiporter [K20265]
- virB (NCTC11976_00462): LvhB11 [K20527; EC 7.4.2.8]
- NCTC11976_00463: conjugal transfer protein TrbC [K20528]
- trbD (NCTC11976_00464): conjugal transfer protein trbD [K20529]
- trbE (NCTC11976_00465): conjugal transfer protein trbE precursor [K20530; EC 7.4.2.8]
- trbJ (NCTC11976_00470): conjugal transfer protein trbJ precursor [K20266]
- trbL (NCTC11976_00472): conjugal transfer protein trbL [K07344]
- trbF (NCTC11976_00466): conjugal transfer protein trbF [K20531]
- trbG (NCTC11976_00467): conjugal transfer protein trbG precursor [K20532]
- NCTC11976_00468: conjugal transfer TrbH protein [K20267]
- trbI (NCTC11976_00469): conjugal transfer protein trbI [K20533]
- hcl (NCTC11976_01601): acyl CoA synthetase, long chain fatty acid:CoA ligase [K01897; EC 6.2.1.3]
- lidS (NCTC11976_02167): acyl-CoA synthetase [K01897; EC 6.2.1.3]
- fadD (NCTC11976_02901): acyl CoA synthetase, long chain fatty acid:CoA ligase [K01897; EC 6.2.1.3]
- menE (NCTC11976_03156): acyl CoA ligase [K01897; EC 6.2.1.3]
- NCTC11976_01183: cyclic nucleotide-binding protein [K10914]
- crp (NCTC11976_03085): cyclic nucleotide-binding protein [K10914]
- zur (NCTC11976_00883): transcriptional regulator np20, Fur family [K09823]
- ribD (NCTC11976_01844): riboflavin biosynthesis protein RibD [K11752; EC 3.5.4.26, 1.1.1.193]
- oprM_1 (NCTC11976_01034): outer membrane efflux protein [K18139]
- ttgC_1 (NCTC11976_02226): outer membrane efflux protein [K18139]
- hbpA (NCTC11976_02698): bacterial extracellular solute-binding protein [K02035]
- gsiC (NCTC11976_02697): ABC transporter permease [K02033]
- gsiD (NCTC11976_02696): ABC transporter permease [K02034]
- yliA (NCTC11976_01546): peptide transport fused subunits of ABC superfamily: ATP-binding components [K02031, K02032]
- yidC (NCTC11976_00663): cytoplasmic insertase into membrane protein, Sec system [K03217]
- bprV (NCTC11976_03037): serine protease [K14645; EC 3.4.21.-]
- secG (NCTC11976_00337): protein-export membrane protein secG (preprotein translocase subunit) [K03075]
- secY (NCTC11976_01114): preprotein translocase, SecY subunit [K03076]
- yajC (NCTC11976_01734): SecYEG protein translocase auxillary subunit [K03210]
- secA_1 (NCTC11976_02363): preprotein translocase, secretion protein SecA subunit [K03070; EC 7.4.2.8]
- ftsY_1 (NCTC11976_00237): cell division protein FtsY homolog [K03110]
- secB (NCTC11976_01319): protein-export protein SecB [K03071]
- ffh (NCTC11976_01190): signal recognition particle protein Ffh [K03106; EC 3.6.5.4]
